DNA replication in Aspergillus felis

Class: Genetic information processing. Proteins placed by automatic annotation (unreviewed entries).

Member: ribonucleoside-diphosphate reductase (EC 1.17.4.1). Genes: CNMCM7691_004005 (A0A8H6VA66)
  a 2'-deoxyribonucleoside 5'-diphosphate + [thioredoxin]-disulfide + H2O = a ribonucleoside 5'-diphosphate + [thioredoxin]-dithiol [RHEA:23252]
